L-cysteine biosynthesis in Myxococcus stipitatus DSM 14675

Class: Amino-acid biosynthesis. Proteins placed by automatic annotation (unreviewed entries).

Sub-pathway: L-cysteine from L-serine
Step 2 of 2: cysteine synthase (EC 2.5.1.47). Genes: MYSTI_01019 (L7U2C4), MYSTI_01696 (L7U4F1)
  O-acetyl-L-serine + hydrogen sulfide = L-cysteine + acetate [RHEA:14829]

Not placed at a step:
Other members. Genes: MYSTI_01697 (L7U9A0)
